L-tyrosine biosynthesis in Photobacterium carnosum

Class: Amino-acid biosynthesis. Proteins placed by automatic annotation (unreviewed entries).

Sub-pathway: (4-hydroxyphenyl)pyruvate from prephenate (NAD(+) route)
Step 1 of 1: prephenate dehydrogenase (EC 1.3.1.12); chorismate mutase (EC 5.4.99.5). Genes: tyrA (CIK00_20100, A0A2N4UMA2)
  prephenate + NAD(+) = 3-(4-hydroxyphenyl)pyruvate + CO2 + NADH [RHEA:13869]
  chorismate = prephenate [RHEA:13897]
